Organism: Capsicum annuum
Source: MapMan bin assignment (PLAZA 5.0)

Genes assigned to this bin (3):
- CAN.G77.19
- CAN.G598.11
- CAN.G174.2

MapMan bin: Cellular respiration > oxidative phosphorylation > ATP synthase complex > peripheral MF1 subcomplex > subunit delta_
Identifier: 2.4.6.2.5
Parent bin: Cellular respiration > oxidative phosphorylation > ATP synthase complex > peripheral MF1 subcomplex
